Polypeptide chain elongation in Corynebacterium argentoratense DSM 44202

Class: Protein biosynthesis. Proteins placed by automatic annotation (unreviewed entries).

Other members. Genes: efp (CARG_05265, U3GUM7)
